Purine biosynthesis in Indioceanicola profundi SCSIO 08040

Genome GCF_003568845.1 (Alphaproteobacteria); 17 of 20 orthologous groups present.

- PurF, Glutamine phosphoribosylpyrophosphate amidotransferase (COG0034; EC 2.4.2.14): DOL89_RS05185 (WP_119678180.1, 483 aa), DOL89_RS08025 (WP_162937386.1, 311 aa)
  5-phospho-beta-D-ribosylamine + L-glutamate + diphosphate = 5-phospho-alpha-D-ribose 1-diphosphate + L-glutamine + H2O
- PurD, Phosphoribosylamine-glycine ligase (COG0151; EC 6.3.4.13): DOL89_RS09120 (WP_119680341.1, 430 aa)
  5-phospho-beta-D-ribosylamine + glycine + ATP = N(1)-(5-phospho-beta-D-ribosyl)glycinamide + ADP + phosphate + H(+)
- PurN, Folate-dependent phosphoribosylglycinamide formyltransferase (COG0299; EC 2.1.2.2): DOL89_RS05245 (WP_119678190.1, 216 aa)
  N(1)-(5-phospho-beta-D-ribosyl)glycinamide + (6R)-10-formyltetrahydrofolate = N(2)-formyl-N(1)-(5-phospho-beta-D-ribosyl)glycinamide + (6S)-5,6,7,8-tetrahydrofolate + H(+)
- PurU, Formyltetrahydrofolate hydrolase (COG0788; EC 3.5.1.10): DOL89_RS03145 (WP_119677836.1, 286 aa)
  (6R)-10-formyltetrahydrofolate + H2O = (6S)-5,6,7,8-tetrahydrofolate + formate + H(+)
- PurL1, Phosphoribosylformylglycinamidine (FGAM) synthase, synthetase domain (COG0046; EC 6.3.5.3): DOL89_RS06810 (WP_225889934.1, 741 aa)
  N(2)-formyl-N(1)-(5-phospho-beta-D-ribosyl)glycinamide + L-glutamine + ATP + H2O = 2-formamido-N(1)-(5-O-phospho-beta-D-ribosyl)acetamidine + L-glutamate + ADP + phosphate + H(+)
- PurL2, Phosphoribosylformylglycinamidine (FGAM) synthase, glutamine amidotransferase domain (COG0047; EC 6.3.5.3): DOL89_RS06805 (WP_119678454.1, 229 aa)
  N(2)-formyl-N(1)-(5-phospho-beta-D-ribosyl)glycinamide + L-glutamine + ATP + H2O = 2-formamido-N(1)-(5-O-phospho-beta-D-ribosyl)acetamidine + L-glutamate + ADP + phosphate + H(+)
- PurS, Phosphoribosylformylglycinamidine (FGAM) synthase, PurS subunit (COG1828; EC 6.3.5.3): DOL89_RS10990 (WP_119679193.1, 80 aa)
  N(2)-formyl-N(1)-(5-phospho-beta-D-ribosyl)glycinamide + L-glutamine + ATP + H2O = 2-formamido-N(1)-(5-O-phospho-beta-D-ribosyl)acetamidine + L-glutamate + ADP + phosphate + H(+)
- PurM, Phosphoribosylaminoimidazole (AIR) synthetase (COG0150; EC 6.3.3.1): DOL89_RS05250 (WP_318658535.1, 360 aa)
  2-formamido-N(1)-(5-O-phospho-beta-D-ribosyl)acetamidine + ATP = 5-amino-1-(5-phospho-beta-D-ribosyl)imidazole + ADP + phosphate + H(+)
- PurK, Phosphoribosylaminoimidazole carboxylase (NCAIR synthetase) (COG0026; EC 6.3.4.18): DOL89_RS00890 (WP_119677455.1, 360 aa)
  5-amino-1-(5-phospho-beta-D-ribosyl)imidazole + hydrogencarbonate + ATP = 5-carboxyamino-1-(5-phospho-D-ribosyl)imidazole + ADP + phosphate + 2 H(+)
- PurE, Phosphoribosylcarboxyaminoimidazole (NCAIR) mutase (COG0041; EC 5.4.99.18): DOL89_RS00885 (WP_119677454.1, 171 aa)
  5-carboxyamino-1-(5-phospho-D-ribosyl)imidazole + H(+) = 5-amino-1-(5-phospho-D-ribosyl)imidazole-4-carboxylate
- PurC, Phosphoribosylaminoimidazole-succinocarboxamide (SAICAR) synthase (COG0152; EC 6.3.2.6): DOL89_RS10995 (WP_119679194.1, 254 aa)
  5-amino-1-(5-phospho-D-ribosyl)imidazole-4-carboxylate + L-aspartate + ATP = (2S)-2-[5-amino-1-(5-phospho-beta-D-ribosyl)imidazole-4-carboxamido]succinate + ADP + phosphate + 2 H(+)
- PurB, Adenylosuccinate lyase (COG0015; EC 4.3.2.2): DOL89_RS13275 (WP_119679580.1, 430 aa)
  (1) N(6)-(1,2-dicarboxyethyl)-AMP = fumarate + AMP. (2) (2S)-2-[5-amino-1-(5-phospho-beta-D-ribosyl)imidazole-4-carboxamido]succinate = 5-amino-1-(5-phospho-beta-D-ribosyl)imidazole-4-carboxamide + fumarate
- PurH, Phosphoribosylaminoimidazolecarboxamide formyltransferase (AICAR transformylase) (COG0138; EC 2.1.2.3): DOL89_RS16215 (WP_119680089.1, 528 aa)
  (6R)-10-formyltetrahydrofolate + 5-amino-1-(5-phospho-beta-D-ribosyl)imidazole-4-carboxamide = 5-formamido-1-(5-phospho-D-ribosyl)imidazole-4-carboxamide + (6S)-5,6,7,8-tetrahydrofolate
- PurA, Adenylosuccinate synthase (COG0104; EC 6.3.4.4): DOL89_RS10735 (WP_119679146.1, 430 aa)
  IMP + L-aspartate + GTP = N(6)-(1,2-dicarboxyethyl)-AMP + GDP + phosphate + 2 H(+)
- GuaB, IMP dehydrogenase/GMP reductase (COG0516; EC 1.1.1.205): DOL89_RS05385 (WP_119678211.1, 492 aa)
  IMP + NAD(+) + H2O = XMP + NADH + H(+)
- GuaA1, GMP synthase, glutamine amidotransferase domain (COG0518; EC 6.3.5.2): DOL89_RS07915 (WP_119678651.1, 526 aa)
  XMP + L-glutamine + ATP + H2O = GMP + L-glutamate + AMP + diphosphate + 2 H(+)
- GuaA2, GMP synthase, PP-ATPase domain/subunit (COG0519; EC 6.3.5.2): DOL89_RS07915 (WP_119678651.1, 526 aa)
  XMP + L-glutamine + ATP + H2O = GMP + L-glutamate + AMP + diphosphate + 2 H(+)
Not found in this genome: PurT (COG0027), PurP (COG1759), PurO (COG3363)
